IgSF CAM signaling - Colletotrichum higginsianum
KEGG pathway chig04517
Organism: Colletotrichum higginsianum (Eukaryotes > Fungi > Ascomycetes > Sordariomycetes)
The steps and any description are KEGG's general ones. This genome's genes are matched to them by orthology.
Only part of this genome's gene assignments is listed here.

[Interactions and regulation (reference wiring, genes placed by orthology)]
- CH63R_08140 [PAK1] activates CH63R_02778 [CDC42] and CH63R_09948 [RAC1].
- CH63R_13589 [PRKCA] indirectly activates CH63R_04606 [P38] and CH63R_01169 [ERK].

[Genes]
- CH63R_13589: Calcium-independent protein kinase C [K02677; EC 2.7.11.13]
- CH63R_04224: Protein kinase gsk3 [K03083; EC 2.7.11.26]
- CH63R_01169: Mitogen-activated protein kinase [K04371; EC 2.7.11.24]
- CH63R_09948: Ras-like protein ced-10 [K04392]
- CH63R_02778: Cell division control protein 42 [K04393]
- CH63R_08140: Non-specific serine/threonine protein kinase [K04409; EC 2.7.11.1]
- CH63R_04606: Mitogen-activated protein kinase [K04441; EC 2.7.11.24]
- CH63R_01059: WD repeat domain-containing protein [K05757]
- CH63R_12845: Serine threonine protein [K06276; EC 2.7.11.1]
- CH63R_11627: Tubulin\/FtsZ family protein [K07374]
- CH63R_12878: tubulin alpha-B chain [K07374]
- CH63R_14125: beta-tubulin [K07375]
- CH63R_07440: Myosin type ii heavy chain [K10352]
- CH63R_10060: Actin-like protein 3 [K18584]
